Inositol phosphate metabolism - Microcystis sp. MC19
KEGG pathway miq00562
Organism: Microcystis sp. MC19 (Prokaryotes > Bacteria > Cyanobacteriota > Microcystis)
The steps and any description are KEGG's general ones. This genome's genes are matched to them by orthology.
Only part of this genome's gene assignments is listed here.
Class: Metabolism > Carbohydrate metabolism

Reactions
- 1D-myo-Inositol 3-phosphate => myo-Inositol. 1D-myo-Inositol 3-phosphate + H2O <=> myo-Inositol + Orthophosphate (R01187, EC 3.1.3.25). Catalysed by myo-inositol-1(or 4)-monophosphatase: B5D77_01365, B5D77_08115.
- Inositol 1-phosphate => myo-Inositol. Inositol 1-phosphate + H2O <=> myo-Inositol + Orthophosphate (R01185, EC 3.1.3.25). Catalysed by myo-inositol-1(or 4)-monophosphatase: B5D77_01365, B5D77_08115.
- Glycerone phosphate => D-Glyceraldehyde 3-phosphate. D-Glyceraldehyde 3-phosphate <=> Glycerone phosphate (R01015, EC 5.3.1.1). Catalysed by triosephosphate isomerase (TIM): B5D77_09015.
- myo-Inositol 4-phosphate => myo-Inositol. myo-Inositol 4-phosphate + H2O <=> myo-Inositol + Orthophosphate (R01186, EC 3.1.3.25). Catalysed by myo-inositol-1(or 4)-monophosphatase: B5D77_01365, B5D77_08115.
